# Taurine and hypotaurine metabolism - Edwardsiella sp. LADL05-105
KEGG pathway edl00430
Organism: Edwardsiella sp. LADL05-105 (Prokaryotes > Bacteria > Enterobacteria > Edwardsiella)
Genes are placed on KEGG's reference pathway by orthology. The organism may not use every step.
Class: Metabolism > Metabolism of other amino acids

## Phosphate acetyltransferase-acetate kinase pathway, acetyl-CoA => acetate (module M00579, complete in this genome)
Step 1: Acetyl-CoA <=> Acetyl phosphate. Acetyl-CoA + Orthophosphate <=> CoA + Acetyl phosphate (R00230, EC 2.3.1.8). Catalysed by phosphate acetyltransferase: pta (AAZ33_12515).
Step 2: Acetyl phosphate <=> Acetate. ATP + Acetate <=> ADP + Acetyl phosphate (R00315, EC 2.7.2.1). Catalysed by acetate kinase: ackA (AAZ33_12510).

## Further reactions
  L-Cysteate => Taurine. L-Cysteate <=> Taurine + CO2 (R01682, EC 4.1.1.15). Catalysed by glutamate decarboxylase: AAZ33_15275.
  L-Alanine <=> Pyruvate. L-Alanine + NAD+ + H2O <=> Pyruvate + Ammonia + NADH + H+ (R00396, EC 1.4.1.1). Catalysed by alanine dehydrogenase: ald (AAZ33_13925).
  3-Sulfino-L-alanine => Hypotaurine. 3-Sulfino-L-alanine <=> Hypotaurine + CO2 (R02466, EC 4.1.1.15). Catalysed by glutamate decarboxylase: AAZ33_15275.

## Compounds on the reference map, across all species
Pyruvate; Acetyl-CoA; L-Glutamate; 2-Oxoglutarate; Acetate; L-Alanine; Acetaldehyde; Sulfite; L-Cysteine; Acetyl phosphate; Taurine; L-Cysteate; Hypotaurine; Sulfoacetaldehyde; 3-Sulfino-L-alanine; Cysteamine; Taurocyamine; N-Phosphotaurocyamine; Taurocholate; 2-Hydroxyethanesulfonate; 5-L-Glutamyl-taurine; Aminoacetaldehyde; Sulfoacetate; Sulfoacetyl-CoA

## Modules complete in this genome
  Phosphate acetyltransferase-acetate kinase pathway, acetyl-CoA => acetate (M00579)

## Related pathways
  Cysteine and methionine metabolism; Cyanoamino acid metabolism; Glutathione metabolism; Pyruvate metabolism; Sulfur metabolism
